A KEGG organism pathway
Organism: Oxyura jamaicensis (ruddy duck) (Eukaryotes > Animals > Birds > Anseriformes)
Projected from a reference pathway through KEGG orthologs, so not all of it need apply to this organism.
Only part of this genome's gene assignments is listed here.

Interactions and regulation (reference wiring, genes placed by orthology):
  Key: -> activation, -| inhibition, => induced expression, =| repressed expression, --- binding, -+- dissociation, ..> indirect effect, -/- lost interaction, ... state change.
  COL1A2 group (COL1A2, COL4A2, COL4A1, COL4A5, COL4A6, COL4A4, COL4A3, COL6A6, COL6A2, COL6A1, COL6A3, COL9A1, COL9A3, COL9A2) -> the complex of ITGB1 + ITGA1
  LAMC1 group (LAMC1, LAMB1, LAMA1, LAMA2, LAMA3, LAMA5, LAMA4, LAMB2, LAMB3, LAMB4, LAMC2, LAMC3) -> the complex of ITGB1 + ITGA1
  COL1A2 group -> the complex of ITGA2 + ITGB1
  LAMC1 group -> the complex of ITGA2 + ITGB1
  FN1 -> the complex of ITGA8 + ITGB1
  VTN -> the complex of ITGA8 + ITGB1
  TNN/TNR/TNC -> the complex of ITGA8 + ITGB1
  the complex of NPNT + FREM1/FREM2 + FRAS1 -> the complex of ITGA8 + ITGB1
  VTN -> the complex of ITGAV + ITGB3
  FN1 -> the complex of ITGAV + ITGB3
  VWF -> the complex of ITGAV + ITGB3
  SPP1 -> the complex of ITGAV + ITGB3
  IBSP -> the complex of ITGAV + ITGB3
  DMP1 -> the complex of ITGAV + ITGB3
  COL1A2 group -> CD44
  CD44 is linked to Hyaluronic acid via Hyaluronic acid
  FN1 -> CD44
  LAMC1 group -> CD44
  COL1A2 group -> SDC1/SDC4
  FN1 -> SDC1/SDC4
  CHAD -> the complex of ITGA2 + ITGB1
  LAMC1 group -> ITGB1
  RELN -> ITGB1
  THBS1 -> ITGB1
  COL1A2 group -> ITGB1
  TNN/TNR/TNC -> the complex of ITGA9 + ITGB1
  SPP1 -> the complex of ITGA9 + ITGB1
  COL1A2 group -> the complex of ITGA9 + ITGB1
  LAMC1 group -> the complex of ITGA9 + ITGB1
  TNN/TNR/TNC -> the complex of ITGAV + ITGB3
  THBS1 -> the complex of ITGAV + ITGB3
  VTN -> the complex of ITGA2B + ITGB3
  FN1 -> the complex of ITGA2B + ITGB3
  VWF -> the complex of ITGA2B + ITGB3
  THBS1 -> the complex of ITGA2B + ITGB3
  THBS1 -> SDC1/SDC4
  TNN/TNR/TNC -> SDC1/SDC4
  LAMC1 group -> SV2C/SV2B/SV2A
  FN1 -> ITGB1
  FN1 -> the complex of ITGA4 + ITGB1
  SPP1 -> the complex of ITGA4 + ITGB1
  COL1A2 group -> ITGB1
  COL1A2 group -> the complex of ITGA11 + ITGB1
  FN1 -> the complex of ITGAV + ITGB1
  VTN -> the complex of ITGAV + ITGB5
  IBSP -> the complex of ITGAV + ITGB5
  SPP1 -> the complex of ITGAV + ITGB5
  FN1 -> the complex of ITGB6 + ITGAV
  THBS1 -> CD36
  VWF -> the complex of GP1BB + GP1BA + GP5
  FN1 -> ITGB1
  LAMC1 group -> the complex of ITGA6 + ITGB1
  SPP1 -> the complex of ITGAV + ITGB1
  VTN -> the complex of ITGAV + ITGB1
  TNN/TNR/TNC -> the complex of ITGB6 + ITGAV
  COL1A2 group -> the complex of ITGB8 + ITGAV
  FN1 -> the complex of ITGB8 + ITGAV
  LAMC1 group -> the complex of ITGB8 + ITGAV
  THBS1 -> CD47
  LAMC1 group -> ITGB1
  FN1 -> ITGA4
  VTN -> the complex of ITGB8 + ITGAV
  LAMC1 group -> the complex of ITGB4 + ITGA6
  HMMR is linked to Hyaluronic acid via Hyaluronic acid

Genes:
  VWF (118160613): von Willebrand factor [K03900]
  LAMC1 (118170990): laminin, gamma 1 [K05635]
  LAMB1 (118160758): laminin, beta 1 [K05636]
  LAMA1 (118163023): laminin, alpha 1/2 [K05637]
  LAMA2 (118164193): laminin, alpha 1/2 [K05637]
  FN1 (118170022): fibronectin 1 [K05717]
  ITGB1 (118161525): integrin beta 1 [K05719]
  COL1A2 (118161627): collagen type I alpha [K06236]
  COL4A2 (118162052): collagen type IV alpha [K06237]
  COL4A1 (118162067): collagen type IV alpha [K06237]
  COL4A5 (118166059): collagen type IV alpha [K06237]
  COL4A6 (118166061): collagen type IV alpha [K06237]
  COL4A4 (118171515): collagen type IV alpha [K06237]
  COL4A3 (118171516): collagen type IV alpha [K06237]
  COL6A6 (118162475): collagen type VI alpha [K06238]
  COL6A2 (118169631): collagen type VI alpha [K06238]
  COL6A1 (118169848): collagen type VI alpha [K06238]
  COL6A3 (118169902): collagen type VI alpha [K06238]
  LAMA3 (118162237): laminin, alpha 3/5 [K06240]
  LAMA5 (118176722): laminin, alpha 3/5 [K06240]
  LAMA4 (118164681): laminin, alpha 4 [K06241]
  LAMB2 (118173419): laminin, beta 2 [K06243]
  LAMB3 (118178395): laminin, beta 3 [K06244]
  LAMB4 (118176274): laminin, beta 4 [K06245]
  LAMC2 (118170991): laminin, gamma 2 [K06246]
  LAMC3 (118175585): laminin, gamma 3 [K06247]
  CHAD (118175806): chondroadherin [K06248]
  RELN (118178569): reelin [K06249; EC 3.4.21.-]
  SPP1 (118166074): secreted phosphoprotein 1 [K06250]
  VTN (118176123): vitronectin [K06251]
  TNN (118170385): tenascin [K06252]
  TNR (118170713): tenascin [K06252]
  TNC (118175256): tenascin [K06252]
  IBSP (118166075): integrin binding sialoprotein [K06253]
  AGRN (118177040): agrin [K06254]
  HSPG2 (118158164): basement membrane-specific heparan sulfate proteoglycan core protein [K06255]
  CD44 (118168623): CD44 antigen [K06256]
  SDC1 (118164477): syndecan 1 [K06257]
  SV2C (118156198): MFS transporter, VNT family, synaptic vesicle glycoprotein 2 [K06258]
  SV2B (118171933): MFS transporter, VNT family, synaptic vesicle glycoprotein 2 [K06258]
  SV2A (118178303): MFS transporter, VNT family, synaptic vesicle glycoprotein 2 [K06258]
  CD36 (118175868): CD36 antigen [K06259]
  GP5 (118171324): platelet glycoprotein V [K06260]
  GP1BA (118179167): platelet glycoprotein Ib alpha chain [K06261]
  GP1BB (118175047): platelet glycoprotein Ib beta chain [K06262]
  CD47 (118160411): CD47 antigen (Rh-related antigen, integrin-associated signal transducer) [K06266]
  HMMR (118173564): hyaluronan-mediated motility receptor [K06267]
  ITGA2B (118178703): integrin alpha 2B [K06476]
  ITGA1 (118156500): integrin alpha 1 [K06480]
  ITGA2 (118156501): integrin alpha 2 [K06481]
  ITGA4 (118169809): integrin alpha 4 [K06483]
  ITGA6 (118170333): integrin alpha 6 [K06485]
  ITGAV (118170140): integrin alpha V [K06487]
  ITGB3 (118178954): integrin beta 3 [K06493]
  ITGB4 (118175690): integrin beta 4 [K06525]
  ITGA8 (118161277): integrin alpha 8 [K06584]
  ITGA9 (118161714): integrin alpha 9 [K06585]
  ITGA11 (118172329): integrin alpha 11 [K06587]
  ITGB5 (118169861): integrin beta 5 [K06588]
  ITGB6 (118170048): integrin beta 6 [K06589]
  ITGB8 (118161454): integrin beta 8 [K06591]
  NPNT (118167107): nephronectin [K06824]
  COL9A1 (118165031): collagen type IX alpha [K08131]
  COL9A3 (118176686): collagen type IX alpha [K08131]
  COL9A2 (118177766): collagen type IX alpha [K08131]
  SDC4 (118176519): syndecan 4 [K16338]
  THBS1 (118168019): thrombospondin 1 [K16857]
  DMP1 (118165434): dentin matrix acidic phosphoprotein 1 [K23328]
  FRAS1 (118165570): extracelluar matrix protein FRAS1 [K23379]
  FREM1 (118156106): FRAS1-related extracelluar matrix protein 1/2 [K23380]
  FREM2 (118165728): FRAS1-related extracelluar matrix protein 1/2 [K23380]

This pathway is ECM-receptor interaction - Oxyura jamaicensis (ruddy duck).
KEGG pathway oja04512
Class: Environmental Information Processing > Signaling molecules and interaction
